Aminoacyl-tRNA biosynthesis in unclassified Parabacteroides (metagenomic species pangenome msp_0316)
Subsystem of Gut microbiome atlas model msp_0316, a genome-scale metabolic model of unclassified Parabacteroides (metagenomic species pangenome msp_0316). It holds 13 reactions.
The model file names no subsystems; reactions are grouped by the subsystem or pathway that their identifiers have in BiGG, VMH, KEGG or MetaCyc, so a group may be only a fragment of its pathway.

- ATP + L-Alanine + H+ + tRNA(Ala) -> PPi + AMP + L-Alanyl-tRNA in the cytosol. L-Alanine:tRNA(Ala) ligase (AMP-forming) (EC 6.1.1.7), no gene assigned.
- ATP + L-Arginine + H+ + tRNA(Arg) -> PPi + AMP + L-Arginyl-tRNA in the cytosol. L-Arginine:tRNA(Arg) ligase (AMP-forming) (EC 6.1.1.19), no gene assigned.
- ATP + H+ + L-Cysteine + tRNA(Cys) -> PPi + AMP + L-Cysteinyl-tRNA(Cys) in the cytosol. L-Cysteine:tRNA(Cys) ligase (AMP-forming) (EC 6.1.1.16), no gene assigned.
- ATP + L-Glutamine + H+ + tRNA(Gln) -> PPi + AMP + Gln-tRNA(Gln) in the cytosol. L-Glutamine:tRNA(Gln) ligase (AMP-forming) (EC 6.1.1.18), no gene assigned.
- ATP + Glycine + H+ + tRNA(Gly) -> PPi + AMP + Glycyl-tRNA(Gly) in the cytosol. Glycine:tRNA(Gly) ligase (AMP-forming) (EC 6.1.1.14), no gene assigned.
- ATP + H+ + L-Histidine + tRNA(His) -> PPi + AMP + L-Histidyl-tRNA(His) in the cytosol. L-Histidine:tRNA(His) ligase (AMP-forming) (EC 6.1.1.21), no gene assigned.
- ATP + H+ + L-Isoleucine + tRNA(Ile) -> PPi + AMP + L-Isoleucyl-tRNA(Ile) in the cytosol. L-Isoleucine:tRNA(Ile) ligase (AMP-forming) (EC 6.1.1.5), no gene assigned.
- ATP + H+ + L-Leucine + tRNA(Leu) -> PPi + AMP + L-Leucyl-tRNA in the cytosol. L-Leucine:tRNA(Leu) ligase (AMP-forming) (EC 6.1.1.4), no gene assigned.
- ATP + L-Methionine + H+ + tRNA(Met) -> PPi + AMP + L-Methionyl-tRNA in the cytosol. L-Methionine:tRNAMet ligase (AMP-forming) (EC 6.1.1.10), no gene assigned.
- ATP + L-Phenylalanine + H+ + tRNA(Phe) -> PPi + AMP + L-Phenylalanyl-tRNA(Phe) in the cytosol. L-Phenylalanine:tRNA(Ala) ligase (AMP-forming) (EC 6.1.1.20), no gene assigned.
- ATP + L-Serine + tRNA(Ser) -> PPi + AMP + L-Seryl-tRNA(Ser) in the cytosol. L-Serine:tRNA(Ser) ligase (AMP-forming) (EC 6.1.1.11), no gene assigned.
- ATP + H+ + L-Valine + tRNA(Val) -> PPi + AMP + L-Valyl-tRNA(Val) in the cytosol. L-Valine:tRNAVal ligase (AMP-forming) (EC 6.1.1.9), no gene assigned.
- ATP + L-Aspartate + H+ + tRNA(Asp) -> PPi + AMP + L-Aspartyl-tRNA(Asp) in the cytosol. L-Aspartate:tRNA(Asp) ligase (AMP-forming) (EC 6.1.1.12, 6.1.1.23), no gene assigned.